Pyruvate fermentation in Youngiibacter fragilis 232.1

Class: Fermentation. Proteins placed by automatic annotation (unreviewed entries).

Sub-pathway: formate from pyruvate
Step 1 of 1: formate C-acetyltransferase (EC 2.3.1.54). Genes: T472_0215715 (V7I3D1)
  formate + acetyl-CoA = pyruvate + CoA [RHEA:11844]
